alpha-Linolenic acid metabolism in Chryseobacterium manosquense
Subsystem of 2754694.3 (emmamglass/ProbioticsAndWomensHealth), a genome-scale metabolic model of Chryseobacterium manosquense. It holds 3 reactions and 2 genes.
The model file names no subsystems; reactions are grouped by the subsystem or pathway that their identifiers have in BiGG, VMH, KEGG or MetaCyc, so a group may be only a fragment of its pathway.
Identifiers like chrs:EAG08_00010 are KEGG genes, often of other species, which seem to stand in for this genome's matching genes.

reaction | equation | compartment | EC | gene rule | PMID
rxn07689_c: rxn07689 | (+)-7-Isojasmonic acid CoA + Acetyl-CoA <=> 3-Oxo-OPC4-CoA + CoA | cytosol | 2.3.1.16 | chrs:EAG08_00010 or ctak:4412677_00788 | -
rxn07681_c: rxn07681 | OPC6-CoA + Acetyl-CoA <=> 3-Oxo-OPC8-CoA + CoA | cytosol | 2.3.1.16 | chrs:EAG08_00010 or ctak:4412677_00788 | -
rxn07685_c: rxn07685 | OPC4-CoA + Acetyl-CoA <=> 3-Oxo-OPC6-CoA + CoA | cytosol | 2.3.1.16 | chrs:EAG08_00010 or ctak:4412677_00788 | -